A KEGG organism pathway
Organism: Bifidobacterium crudilactis UW_FK_BIF1_1
The steps and any description are KEGG's general ones. This genome's genes are matched to them by orthology.
Only part of this genome's gene assignments is listed here.

Reactions:
* Pyruvate => (S)-2-Acetolactate. (S)-2-Acetolactate + CO2 <=> 2 Pyruvate (R00226, EC 2.2.1.6). Catalysed by acetolactate synthase I/III small subunit: ilvN (ACFWT0_05620).
* 2-Oxobutanoate => (S)-2-Aceto-2-hydroxybutanoate. Pyruvate + 2-Oxobutanoate <=> (S)-2-Aceto-2-hydroxybutanoate + CO2 (R08648, EC 2.2.1.6). Catalysed by acetolactate synthase I/III small subunit: ilvN.

The pathway described above: Valine, leucine and isoleucine biosynthesis - Bifidobacterium crudilactis UW_FK_BIF1_1
KEGG pathway bcru00290
Class: Metabolism > Amino acid metabolism
